Cobalamin transport and metabolism - Flavobacterium keumense
KEGG pathway fke04980
Organism: Flavobacterium keumense (Prokaryotes > Bacteria > Bacteroidota > Flavobacterium)
Projected from a reference pathway through KEGG orthologs, so not all of it need apply to this organism.
Only part of this genome's gene assignments is listed here.
Class: Organismal Systems > Digestive system

Interactions and regulation (reference wiring, genes placed by orthology)
- Key: -> activation, -| inhibition, => induced expression, =| repressed expression, --- binding, -+- dissociation, ..> indirect effect, -/- lost interaction, ... state change.
- MG292_07120 [MMAB] -> Cob(II)alamin (binding/association)
- Cobamide coenzyme -> scpA/MG292_00035 [MUT]
- Cobamide coenzyme --- meaB
- meaB --- scpA/MG292_00035 [MUT]

Genes
- MG292_04920: homocysteine S-methyltransferase family protein [K00548; EC 2.1.1.13]
- metH (MG292_04925): methionine synthase [K00548; EC 2.1.1.13]
- MG292_07120: cob(I)yrinic acid a,c-diamide adenosyltransferase [K00798; EC 2.5.1.17]
- MG292_00035: methylmalonyl-CoA mutase subunit beta [K01847; EC 5.4.99.2]
- scpA (MG292_00040): methylmalonyl-CoA mutase [K01847; EC 5.4.99.2]
- meaB (MG292_11190): GTPase [K07588; EC 3.6.5.-]
